L-isoleucine biosynthesis in Longilinea arvoryzae

Class: Amino-acid biosynthesis. Proteins placed by automatic annotation (unreviewed entries).

Sub-pathway: L-isoleucine from 2-oxobutanoate
Step 4 of 4: branched-chain-amino-acid transaminase (EC 2.6.1.42). Genes: ilvE (LARV_00020, A0A0S7BBZ3)
  L-valine + 2-oxoglutarate = 3-methyl-2-oxobutanoate + L-glutamate [RHEA:24813]
  L-isoleucine + 2-oxoglutarate = (S)-3-methyl-2-oxopentanoate + L-glutamate [RHEA:24801]
  L-leucine + 2-oxoglutarate = 4-methyl-2-oxopentanoate + L-glutamate [RHEA:18321]
